A KEGG organism pathway
Organism: Ignavigranum ruoffiae (Prokaryotes > Bacteria > Bacilli > Ignavigranum)
Projected from a reference pathway through KEGG orthologs, so not all of it need apply to this organism.
Only part of this genome's gene assignments is listed here.

[Reactions]
* 2-Phospho-D-glycerate <=> Phosphoenolpyruvate. 2-Phospho-D-glycerate <=> Phosphoenolpyruvate + H2O (R00658, EC 4.2.1.11). Catalysed by enolase 1/2/3: eno (M0R79_00125).
* Acetate <=> Acetyl phosphate. ATP + Acetate <=> ADP + Acetyl phosphate (R00315, EC 2.7.2.1). Catalysed by acetate kinase: M0R79_06805.
* Acetyl phosphate <=> Acetyl-CoA. Acetyl-CoA + Orthophosphate <=> CoA + Acetyl phosphate (R00230, EC 2.3.1.8). Catalysed by phosphate acetyltransferase: pta (M0R79_01800).
* D-Fructose 6-phosphate => D-Fructose 1,6-bisphosphate. ATP + D-Fructose 6-phosphate <=> ADP + D-Fructose 1,6-bisphosphate (R00756, EC 2.7.1.11). Catalysed by 6-phosphofructokinase 1: pfkA (M0R79_08115).
* 2-Phospho-D-glycerate <=> 3-Phospho-D-glycerate (R01518, EC 5.4.2.12). Catalysed by 2,3-bisphosphoglycerate-independent phosphoglycerate mutase: gpmI (M0R79_00130).
* Pyruvate => Phosphoenolpyruvate. ATP + Pyruvate + H2O <=> AMP + Phosphoenolpyruvate + Orthophosphate (R00199, EC 2.7.9.2). Catalysed by pyruvate, water dikinase: M0R79_02380.
* S-Formylglutathione => Formate. S-Formylglutathione + H2O <=> Formate + Glutathione (R00527, EC 3.1.2.12). Catalysed by S-formylglutathione hydrolase: fghA (M0R79_04465).

Name of this pathway: Methane metabolism - Ignavigranum ruoffiae
KEGG pathway iru00680
Class: Metabolism > Energy metabolism
